L-cysteine biosynthesis III (from L-homocysteine) in Paragemmobacter aquarius
Subsystem of Gemmobacter-aquarius (paromita98/RECONSTRUCTION-OF-GENOME-SCALE-METABOLIC-MODEL), a genome-scale metabolic model of Paragemmobacter aquarius. It holds 6 reactions and 3 genes.

1. L-cystathionine cysteine-lyase (deaminating; 2-oxobutanoate-forming) (rxn00742_c0), EC 4.4.1.1, 4.2.1.15
   H2O + Cystathionine → NH3 + 2-Oxobutyrate + L-Cysteine  (cytosol)
   Genes: NZ_CP028918_1_2382662_2381643 or NZ_CP028918_1_3195587_3194559

2. L-Cysteine hydrogen-sulfide-lyase (deaminating; pyruvate-forming) (rxn00566_c0), EC 4.4.1.1, 4.2.1.15
   H2O + L-Cysteine → H+ + Pyruvate + NH3 + H2S  (cytosol)
   Genes: NZ_CP028918_1_2382662_2381643 or NZ_CP028918_1_3195587_3194559

3. L-Cystine L-Cysteine-lyase (deaminating) (rxn01735_c0), EC 4.4.1.1, 4.2.1.15
   H2O + L-Cystine ⇌ Pyruvate + NH3 + Thiocysteine  (cytosol)
   Genes: NZ_CP028918_1_2382662_2381643 or NZ_CP028918_1_3195587_3194559

4. Selenomethionine methanethiol-lyase (deaminating) (rxn03263_c0), EC 4.4.1.11
   H2O + Selenomethionine ⇌ NH3 + 2-Oxobutyrate + Methaneselenol  (cytosol)
   Genes: NZ_CP028918_1_2382797_2381646 or NZ_CP028918_1_3195587_3194559

5. Selenocystathionine Lysteine-lyase (deaminating) (rxn03374_c0), EC 4.4.1.1, 4.2.1.15
   H2O + Selenocystathionine ⇌ NH3 + 2-Oxobutyrate + Selenocysteine  (cytosol)
   Genes: NZ_CP028918_1_2382662_2381643 or NZ_CP028918_1_3195587_3194559

6. 2-Aminobut-2-enoate aminohydrolase (spontaneous) (rxn14167_c0), EC 4.4.1.2
   H2O + 2-Aminobut-2-enoate → NH3 + 2-Oxobutyrate  (cytosol)
   Genes: NZ_CP028918_1_2382797_2381646 or NZ_CP028918_1_3195587_3194559